Growth and developmental processes

Organism: Prunus persica
Source: Plant Reactome R-PPE-9030769; GO: developmental process (GO:0032502)

Inferred computationally, by protein orthology, from the curated rice pathway; names of forms and residue numbers follow that pathway's proteins.

Contains the pathways:
- Reproductive structure development
- Vegetative structure development

Participating genes (sub-pathways included) (154): LOC109950688, LOC18766022, LOC18766193, LOC18766481, LOC18766629, LOC18766742, LOC18767135, LOC18767363, LOC18767641, LOC18768123, LOC18768141, LOC18768154, LOC18768202, LOC18768328, LOC18768495, LOC18768604, LOC18768825, LOC18769251, LOC18769347, LOC18769457, LOC18769630, LOC18769652, LOC18769891, LOC18770346, LOC18770421, LOC18770792, LOC18770917, LOC18770993, LOC18771242, LOC18771365, LOC18771391, LOC18771406, LOC18771486, LOC18771722, LOC18771943, LOC18772205, LOC18772244, LOC18772503, LOC18772515, LOC18772726, LOC18772746, LOC18772877, LOC18772934, LOC18773412, LOC18773495, LOC18773559, LOC18773658, LOC18773732, LOC18773947, LOC18774711, LOC18774920, LOC18774936, LOC18775508, LOC18775545, LOC18775563, LOC18775938, LOC18776048, LOC18776259, LOC18776291, LOC18776450, LOC18776765, LOC18776768, LOC18776814, LOC18777686, LOC18777940, LOC18778124, LOC18778296, LOC18778559, LOC18778613, LOC18778626, LOC18778702, LOC18778860, LOC18779016, LOC18779103, LOC18779231, LOC18779502, LOC18779558, LOC18780359, LOC18780441, LOC18781332, LOC18781583, LOC18781866, LOC18781882, LOC18782125, LOC18782264, LOC18782349, LOC18782460, LOC18782772, LOC18783128, LOC18783181, LOC18783403, LOC18783858, LOC18784172, LOC18784282, LOC18784356, LOC18784418, LOC18784465, LOC18784733, LOC18784835, LOC18784874, LOC18785191, LOC18785206, LOC18785395, LOC18785724, LOC18785939, LOC18786428, LOC18786464, LOC18786825, LOC18786865, LOC18786937, LOC18787130, LOC18787356, LOC18787904, LOC18788008, LOC18788208, LOC18788305, LOC18788417, LOC18788475, LOC18788918, LOC18788992, LOC18789328, LOC18789353, LOC18789500, LOC18789618, LOC18789763, LOC18789802, LOC18790178, LOC18790312, LOC18790846, LOC18790907, LOC18790922, LOC18791292, LOC18791435, LOC18791596, LOC18791598, LOC18791709, LOC18791774, LOC18791913, LOC18791958, LOC18792190, LOC18792558, LOC18792565, LOC18792834, LOC18792866, LOC18792963, LOC18793621, LOC18793626, LOC18793908, PRUPE_1G136700, PRUPE_3G011800, PRUPE_3G239000, PRUPE_7G244900, PRUPE_8G093400, PRUPE_8G268100